FAD biosynthesis in Planotetraspora mira

Class: Cofactor biosynthesis. Proteins placed by automatic annotation (unreviewed entries).

Sub-pathway: FAD from FMN
Step 1 of 1: FAD synthase (EC 2.7.7.2); riboflavin kinase (EC 2.7.1.26). Genes: Pmi06nite_67320 (A0A8J3X9V0)
  FMN + ATP + H(+) = FAD + diphosphate [RHEA:17237]
  riboflavin + ATP = FMN + ADP + H(+) [RHEA:14357]
